A KEGG organism pathway
Organism: Thiobacillus sedimenti (Prokaryotes > Bacteria > Betaproteobacteria > Thiobacillus)
Projected from a reference pathway through KEGG orthologs, so not all of it need apply to this organism.
Only part of this genome's gene assignments is listed here.

[Reactions]
* Taurine => 5-L-Glutamyl-taurine. (5-L-Glutamyl)-peptide + Taurine <=> Peptide + 5-L-Glutamyl-taurine (R01687, EC 2.3.2.2). Catalysed by gamma-glutamyltranspeptidase / glutathione hydrolase: ggt (VA613_06580).
* L-Alanine <=> Pyruvate. L-Alanine + NAD+ + H2O <=> Pyruvate + Ammonia + NADH + H+ (R00396, EC 1.4.1.1). Catalysed by alanine dehydrogenase: ald (VA613_03575).

Name of this pathway: Taurine and hypotaurine metabolism - Thiobacillus sedimenti
KEGG pathway tsw00430
Class: Metabolism > Metabolism of other amino acids
